Gluconeogenesis in Micromonospora matsumotoense

Class: Carbohydrate biosynthesis. Proteins placed by automatic annotation (unreviewed entries).

Member: phosphoenolpyruvate carboxykinase (GTP) (EC 4.1.1.32). Genes: pckG (GA0070216_11025, A0A1C4ZK58)
  oxaloacetate + GTP = phosphoenolpyruvate + GDP + CO2 [RHEA:10388]
Member: fructose-bisphosphatase (EC 3.1.3.11). Genes: GA0070216_11040 (A0A1C4ZK53)
  beta-D-fructose 1,6-bisphosphate + H2O = beta-D-fructose 6-phosphate + phosphate [RHEA:11064]
Member: glucose-6-phosphate isomerase (EC 5.3.1.9). Genes: pgi (GA0070216_10417, A0A1C4WYH1)
  alpha-D-glucose 6-phosphate = beta-D-fructose 6-phosphate [RHEA:11816]
Member: triose-phosphate isomerase (EC 5.3.1.1). Genes: tpiA (GA0070216_101186, A0A1C4U1Q6)
  D-glyceraldehyde 3-phosphate = dihydroxyacetone phosphate [RHEA:18585]
